Transmission across Electrical Synapses

Organism: Gallus gallus
Source: Reactome R-GGA-112307

Inferred computationally, by protein orthology, from the curated human pathway; names of forms and residue numbers follow that pathway's proteins.

Part of: Neuronal System
Contains the pathways:
- Electric Transmission Across Gap Junctions

Members (sub-pathways included) (5): GJA10, GJC1, GJD2, PANX1, PANX2